One subsystem of EMBL GEMs Opitutus terrae PB90 1, a genome-scale metabolic model of Opitutus terrae PB90 1: 109 reactions and 45 genes.
The model file names no subsystems; reactions are grouped by the subsystem or pathway that their identifiers have in BiGG, VMH, KEGG or MetaCyc, so a group may be only a fragment of its pathway.

1. 3-oxoacyl-[acyl-carrier-protein] reductase (n-C4:0), EC 1.1.1.100
   Acetoacetyl-ACP + H+ + Nicotinamide adenine dinucleotide phosphate - reduced <-> (3R)-3-Hydroxyacyl-[acyl-carrier protein] + Nicotinamide adenine dinucleotide phosphate  (cytosol)
   Genes: WP_012375696.1 or WP_012376154.1 or WP_012376593.1 or WP_012376616.1

2. 3-hydroxyacyl-[acyl-carrier-protein] dehydratase (n-C4:0), EC 4.2.1.58
   (3R)-3-Hydroxyacyl-[acyl-carrier protein] -> But-2-enoyl-[acyl-carrier protein] + H2O  (cytosol)
   Genes: WP_012376088.1 or WP_083767874.1

3. Enoyl-[acyl-carrier-protein] reductase (NADH) (n-C4:0), EC 2.3.1.-
   But-2-enoyl-[acyl-carrier protein] + H+ + Nicotinamide adenine dinucleotide - reduced -> Butyryl-ACP (n-C4:0ACP) + Nicotinamide adenine dinucleotide  (cytosol)
   Genes: WP_012375211.1 or WP_012376087.1

4. 3-oxoacyl-[acyl-carrier-protein] synthase (n-C6:0), EC 2.3.1.86
   Butyryl-ACP (n-C4:0ACP) + H+ + Malonyl-[acyl-carrier protein] -> 3-Oxohexanoyl-[acyl-carrier protein] + Acyl carrier protein + CO2  (cytosol)
   Genes: WP_012375344.1 or WP_012376407.1 or WP_012376591.1 or WP_012376817.1

5. 3-oxoacyl-[acyl-carrier-protein] reductase (n-C6:0), EC 2.3.1.86
   3-Oxohexanoyl-[acyl-carrier protein] + H+ + Nicotinamide adenine dinucleotide phosphate - reduced <-> (R)-3-Hydroxyhexanoyl-[acyl-carrier protein] + Nicotinamide adenine dinucleotide phosphate  (cytosol)
   Genes: WP_012375696.1 or WP_012376154.1 or WP_012376593.1 or WP_012376616.1

6. 3-hydroxyacyl-[acyl-carrier-protein] dehydratase (n-C6:0), EC 4.2.1.59
   (R)-3-Hydroxyhexanoyl-[acyl-carrier protein] -> H2O + Trans-Hex-2-enoyl-[acyl-carrier protein]  (cytosol)
   Genes: WP_012376088.1 or WP_083767874.1

7. Enoyl-[acyl-carrier-protein] reductase (NADH) (n-C6:0), EC 2.3.1.-
   H+ + Nicotinamide adenine dinucleotide - reduced + Trans-Hex-2-enoyl-[acyl-carrier protein] -> Hexanoyl-ACP (n-C6:0ACP) + Nicotinamide adenine dinucleotide  (cytosol)
   Genes: WP_012375211.1 or WP_012376087.1

8. 3-oxoacyl-[acyl-carrier-protein] synthase (n-C8:0), EC 2.3.1.86
   H+ + Hexanoyl-ACP (n-C6:0ACP) + Malonyl-[acyl-carrier protein] -> 3-Oxooctanoyl-[acyl-carrier protein] + Acyl carrier protein + CO2  (cytosol)
   Genes: WP_012375344.1 or WP_012376407.1 or WP_012376591.1 or WP_012376817.1

9. 3-oxoacyl-[acyl-carrier-protein] reductase (n-C8:0), EC 2.3.1.86
   3-Oxooctanoyl-[acyl-carrier protein] + H+ + Nicotinamide adenine dinucleotide phosphate - reduced <-> (R)-3-Hydroxyoctanoyl-[acyl-carrier protein] + Nicotinamide adenine dinucleotide phosphate  (cytosol)
   Genes: WP_012375696.1 or WP_012376154.1 or WP_012376593.1 or WP_012376616.1

10. 3-hydroxyacyl-[acyl-carrier-protein] dehydratase (n-C8:0), EC 4.2.1.59
   (R)-3-Hydroxyoctanoyl-[acyl-carrier protein] -> H2O + Trans-Oct-2-enoyl-[acyl-carrier protein]  (cytosol)
   Genes: WP_012376088.1 or WP_083767874.1

11. Enoyl-[acyl-carrier-protein] reductase (NADH) (n-C8:0), EC 2.3.1.-
   H+ + Nicotinamide adenine dinucleotide - reduced + Trans-Oct-2-enoyl-[acyl-carrier protein] -> Nicotinamide adenine dinucleotide + Octanoyl-ACP (n-C8:0ACP)  (cytosol)
   Genes: WP_012375211.1 or WP_012376087.1

12. 3-oxoacyl-[acyl-carrier-protein] synthase (n-C10:0), EC 2.3.1.86
   H+ + Malonyl-[acyl-carrier protein] + Octanoyl-ACP (n-C8:0ACP) -> 3-Oxodecanoyl-[acyl-carrier protein] + Acyl carrier protein + CO2  (cytosol)
   Genes: WP_012375344.1 or WP_012376407.1 or WP_012376591.1 or WP_012376817.1

13. 3-oxoacyl-[acyl-carrier-protein] reductase (n-C10:0), EC 2.3.1.86
   3-Oxodecanoyl-[acyl-carrier protein] + H+ + Nicotinamide adenine dinucleotide phosphate - reduced <-> (R)-3-Hydroxydecanoyl-[acyl-carrier protein] + Nicotinamide adenine dinucleotide phosphate  (cytosol)
   Genes: WP_012375696.1 or WP_012376154.1 or WP_012376593.1 or WP_012376616.1

14. 3-hydroxyacyl-[acyl-carrier-protein] dehydratase (n-C10:0), EC 4.2.1.59
   (R)-3-Hydroxydecanoyl-[acyl-carrier protein] -> H2O + Trans-Dec-2-enoyl-[acyl-carrier protein]  (cytosol)
   Genes: WP_012376088.1 or WP_083767874.1

15. Enoyl-[acyl-carrier-protein] reductase (NADH) (n-C10:0), EC 2.3.1.-
   H+ + Nicotinamide adenine dinucleotide - reduced + Trans-Dec-2-enoyl-[acyl-carrier protein] -> Decanoyl-ACP (n-C10:0ACP) + Nicotinamide adenine dinucleotide  (cytosol)
   Genes: WP_012375211.1 or WP_012376087.1

16. 3-oxoacyl-[acyl-carrier-protein] synthase (n-C12:0), EC 2.3.1.86
   Decanoyl-ACP (n-C10:0ACP) + H+ + Malonyl-[acyl-carrier protein] -> 3-Oxododecanoyl-[acyl-carrier protein] + Acyl carrier protein + CO2  (cytosol)
   Genes: WP_012375344.1 or WP_012376407.1 or WP_012376591.1 or WP_012376817.1

17. 3-oxoacyl-[acyl-carrier-protein] reductase (n-C12:0), EC 2.3.1.86
   3-Oxododecanoyl-[acyl-carrier protein] + H+ + Nicotinamide adenine dinucleotide phosphate - reduced <-> (R)-3-Hydroxydodecanoyl-[acyl-carrier protein] + Nicotinamide adenine dinucleotide phosphate  (cytosol)
   Genes: WP_012375696.1 or WP_012376154.1 or WP_012376593.1 or WP_012376616.1

18. 3-hydroxyacyl-[acyl-carrier-protein] dehydratase (n-C12:0), EC 4.2.1.59
   (R)-3-Hydroxydodecanoyl-[acyl-carrier protein] -> H2O + Trans-Dodec-2-enoyl-[acyl-carrier protein]  (cytosol)
   Genes: WP_012376088.1 or WP_083767874.1

19. Enoyl-[acyl-carrier-protein] reductase (NADH) (n-C12:0), EC 2.3.1.-
   H+ + Nicotinamide adenine dinucleotide - reduced + Trans-Dodec-2-enoyl-[acyl-carrier protein] -> Dodecanoyl-ACP (n-C12:0ACP) + Nicotinamide adenine dinucleotide  (cytosol)
   Genes: WP_012375211.1 or WP_012376087.1

20. 3-oxoacyl-[acyl-carrier-protein] synthase (n-C14:0), EC 2.3.1.86
   Dodecanoyl-ACP (n-C12:0ACP) + H+ + Malonyl-[acyl-carrier protein] -> 3-Oxotetradecanoyl-[acyl-carrier protein] + Acyl carrier protein + CO2  (cytosol)
   Genes: WP_012375344.1 or WP_012376407.1 or WP_012376591.1 or WP_012376817.1

21. 3-oxoacyl-[acyl-carrier-protein] reductase (n-C14:0), EC 2.3.1.86
   3-Oxotetradecanoyl-[acyl-carrier protein] + H+ + Nicotinamide adenine dinucleotide phosphate - reduced <-> (R)-3-Hydroxytetradecanoyl-[acyl-carrier protein] + Nicotinamide adenine dinucleotide phosphate  (cytosol)
   Genes: WP_012375696.1 or WP_012376154.1 or WP_012376593.1 or WP_012376616.1

22. 3-hydroxyacyl-[acyl-carrier-protein] dehydratase (n-C14:0), EC 4.2.1.59
   (R)-3-Hydroxytetradecanoyl-[acyl-carrier protein] -> H2O + Trans-Tetradec-2-enoyl-[acyl-carrier protein]  (cytosol)
   Genes: WP_012376088.1 or WP_083767874.1

23. Enoyl-[acyl-carrier-protein] reductase (NADH) (n-C14:0), EC 2.3.1.-
   H+ + Nicotinamide adenine dinucleotide - reduced + Trans-Tetradec-2-enoyl-[acyl-carrier protein] -> Myristoyl-ACP (n-C14:0ACP) + Nicotinamide adenine dinucleotide  (cytosol)
   Genes: WP_012375211.1 or WP_012376087.1

24. 3-oxoacyl-[acyl-carrier-protein] synthase (n-C16:0), EC 2.3.1.86
   H+ + Malonyl-[acyl-carrier protein] + Myristoyl-ACP (n-C14:0ACP) -> 3-Oxohexadecanoyl-[acyl-carrier protein] + Acyl carrier protein + CO2  (cytosol)
   Genes: WP_012375344.1 or WP_012376407.1 or WP_012376591.1 or WP_012376817.1

25. 3-oxoacyl-[acyl-carrier-protein] reductase (n-C16:0), EC 2.3.1.86
   3-Oxohexadecanoyl-[acyl-carrier protein] + H+ + Nicotinamide adenine dinucleotide phosphate - reduced <-> R-3-hydroxypalmitoyl-[acyl-carrier protein] + Nicotinamide adenine dinucleotide phosphate  (cytosol)
   Genes: WP_012375696.1 or WP_012376154.1 or WP_012376593.1 or WP_012376616.1

26. 3-hydroxyacyl-[acyl-carrier-protein] dehydratase (n-C16:0), EC 4.2.1.59
   R-3-hydroxypalmitoyl-[acyl-carrier protein] -> H2O + Trans-Hexadec-2-enoyl-[acyl-carrier protein]  (cytosol)
   Genes: WP_012376088.1 or WP_083767874.1

27. Enoyl-[acyl-carrier-protein] reductase (NADH) (n-C16:0), EC 1.3.1.9
   H+ + Nicotinamide adenine dinucleotide - reduced + Trans-Hexadec-2-enoyl-[acyl-carrier protein] -> Nicotinamide adenine dinucleotide + Palmitoyl-ACP (n-C16:0ACP)  (cytosol)
   Genes: WP_012375211.1 or WP_012376087.1

28. 3-oxoacyl-[acyl-carrier-protein] synthase (n-C18:0), EC 2.3.1.41
   H+ + Malonyl-[acyl-carrier protein] + Palmitoyl-ACP (n-C16:0ACP) -> 3-Oxooctadecanoyl-[acyl-carrier protein] + Acyl carrier protein + CO2  (cytosol)
   Genes: WP_012375344.1 or WP_012376407.1 or WP_012376591.1 or WP_012376817.1

29. 3-oxoacyl-[acyl-carrier-protein] reductase (n-C18:0), EC 1.1.1.100
   3-Oxooctadecanoyl-[acyl-carrier protein] + H+ + Nicotinamide adenine dinucleotide phosphate - reduced <-> (R)-3-Hydroxyoctadecanoyl-[acyl-carrier protein] + Nicotinamide adenine dinucleotide phosphate  (cytosol)
   Genes: WP_012375696.1 or WP_012376154.1 or WP_012376593.1 or WP_012376616.1

30. 3-hydroxyacyl-[acyl-carrier-protein] dehydratase (n-C18:0), EC 4.2.1.61
   (R)-3-Hydroxyoctadecanoyl-[acyl-carrier protein] -> H2O + Trans-octadec-2-enoyl-[acyl-carrier protein]  (cytosol)
   Genes: WP_012376088.1 or WP_083767874.1

31. Enoyl-[acyl-carrier-protein] reductase (NADH) (n-C18:0), EC 1.3.1.9
   H+ + Nicotinamide adenine dinucleotide - reduced + Trans-octadec-2-enoyl-[acyl-carrier protein] -> Nicotinamide adenine dinucleotide + Octadecanoyl-ACP (n-C18:0ACP)  (cytosol)
   Genes: WP_012375211.1 or WP_012376087.1

32. Enoyl-[acyl-carrier-protein] reductase (NADPH) (n-C18:0), EC 1.3.1.10
   H+ + Nicotinamide adenine dinucleotide phosphate - reduced + Trans-octadec-2-enoyl-[acyl-carrier protein] -> Nicotinamide adenine dinucleotide phosphate + Octadecanoyl-ACP (n-C18:0ACP)  (cytosol)
   Genes: WP_012376087.1

33. Acyl-[acyl-carrier-protein] synthetase (n-C14:0), EC 6.2.1.20
   Acyl carrier protein + ATP + Tetradecanoate (n-C14:0) -> AMP + Myristoyl-ACP (n-C14:0ACP) + Diphosphate  (cytosol)
   Genes: WP_012376724.1

34. Acyl-[acyl-carrier-protein] synthetase  (n-C14:1), EC 6.2.1.20
   Acyl carrier protein + ATP + Tetradecenoate (n-C14:1) -> AMP + Diphosphate + Cis-tetradec-7-enoyl-[acyl-carrier protein] (n-C14:1)  (cytosol)
   Genes: WP_012376724.1

35. 3-oxoacyl-[acyl-carrier-protein] synthase (n-C16:1), EC 2.3.1.41
   H+ + Malonyl-[acyl-carrier protein] + Cis-tetradec-7-enoyl-[acyl-carrier protein] (n-C14:1) -> 3-oxo-cis-palm-9-eoyl-[acyl-carrier protein] + Acyl carrier protein + CO2  (cytosol)
   Genes: WP_012376407.1 or WP_012376591.1 or WP_012376817.1

36. 3-oxoacyl-[acyl-carrier-protein] reductase (n-C16:1), EC 1.1.1.100
   3-oxo-cis-palm-9-eoyl-[acyl-carrier protein] + H+ + Nicotinamide adenine dinucleotide phosphate - reduced -> (R)-3-hydroxy-cis-palm-9-eoyl-[acyl-carrier protein] + Nicotinamide adenine dinucleotide phosphate  (cytosol)
   Genes: WP_012375696.1 or WP_012376154.1 or WP_012376593.1 or WP_012376616.1

37. 3-hydroxyacyl-[acyl-carrier-protein] dehydratase (n-C16:1), EC 4.2.1.61
   (R)-3-hydroxy-cis-palm-9-eoyl-[acyl-carrier protein] -> H2O + Trans-3-cis-9-palmitoleoyl-[acyl-carrier protein]  (cytosol)
   Genes: WP_012376088.1 or WP_083767874.1

38. Enoyl-[acyl-carrier-protein] reductase (NADH) (n-C16:1), EC 1.3.1.9
   H+ + Nicotinamide adenine dinucleotide - reduced + Trans-3-cis-9-palmitoleoyl-[acyl-carrier protein] -> Cis-hexadec-9-enoyl-[acyl-carrier protein] (n-C16:1) + Nicotinamide adenine dinucleotide  (cytosol)
   Genes: WP_012375211.1 or WP_012376087.1

39. 3-oxoacyl-[acyl-carrier-protein] synthase (n-C18:1), EC 2.3.1.179
   H+ + Cis-hexadec-9-enoyl-[acyl-carrier protein] (n-C16:1) + Malonyl-[acyl-carrier protein] -> 3-oxo-cis-vacc-11-enoyl-[acyl-carrier protein] + Acyl carrier protein + CO2  (cytosol)
   Genes: WP_012375344.1 or WP_012376407.1 or WP_012376591.1 or WP_012376817.1

40. 3-oxoacyl-[acyl-carrier-protein] reductase (n-C18:1), EC 1.1.1.100
   3-oxo-cis-vacc-11-enoyl-[acyl-carrier protein] + H+ + Nicotinamide adenine dinucleotide phosphate - reduced -> (R)-3-hydroxy-cis-vacc-11-enoyl-[acyl-carrier protein] + Nicotinamide adenine dinucleotide phosphate  (cytosol)
   Genes: WP_012375696.1 or WP_012376154.1 or WP_012376593.1 or WP_012376616.1

41. 3-hydroxyacyl-[acyl-carrier-protein] dehydratase (n-C18:1), EC 4.2.1.61
   (R)-3-hydroxy-cis-vacc-11-enoyl-[acyl-carrier protein] -> H2O + Trans-3-cis-11-vacceoyl-[acyl-carrier protein]  (cytosol)
   Genes: WP_012376088.1 or WP_083767874.1

42. Enoyl-[acyl-carrier-protein] reductase (NADH) (n-C18:1), EC 1.3.1.9
   H+ + Nicotinamide adenine dinucleotide - reduced + Trans-3-cis-11-vacceoyl-[acyl-carrier protein] -> Nicotinamide adenine dinucleotide + Cis-octadec-11-enoyl-[acyl-carrier protein] (n-C18:1)  (cytosol)
   Genes: WP_012375211.1 or WP_012376087.1

43. Enoyl-[acyl-carrier-protein] reductase (NADPH) (n-C18:1), EC 1.3.1.10
   H+ + Nicotinamide adenine dinucleotide phosphate - reduced + Trans-3-cis-11-vacceoyl-[acyl-carrier protein] -> Nicotinamide adenine dinucleotide phosphate + Cis-octadec-11-enoyl-[acyl-carrier protein] (n-C18:1)  (cytosol)
   Genes: WP_012376087.1

44. Acyl-[acyl-carrier-protein] synthetase  (n-C16:0), EC 6.2.1.20
   Acyl carrier protein + ATP + Hexadecanoate (n-C16:0) -> AMP + Palmitoyl-ACP (n-C16:0ACP) + Diphosphate  (cytosol)
   Genes: WP_012376724.1

45. Acyl-[acyl-carrier-protein] synthetase  (n-C16:1)
   Acyl carrier protein + ATP + Hexadecenoate (n-C16:1) -> AMP + Cis-hexadec-9-enoyl-[acyl-carrier protein] (n-C16:1) + Diphosphate  (cytosol)
   Genes: WP_012376724.1

46. Acyl-[acyl-carrier-protein] synthetase  (n-C18:1)
   Acyl carrier protein + ATP + Octadecenoate (n-C18:1) -> AMP + Cis-octadec-11-enoyl-[acyl-carrier protein] (n-C18:1) + Diphosphate  (cytosol)
   Genes: WP_012376724.1

47. Acyl-[acyl-carrier-protein] synthetase  (n-C18:0), EC 6.2.1.20
   Acyl carrier protein + ATP + Octadecanoate (n-C18:0) -> AMP + Octadecanoyl-ACP (n-C18:0ACP) + Diphosphate  (cytosol)
   Genes: WP_012376724.1

48. Acyl-[acyl-carrier-protein] synthetase  (n-C12:0), EC 6.2.1.
   Acyl carrier protein + ATP + Dodecanoate (n-C12:0) -> AMP + Dodecanoyl-ACP (n-C12:0ACP) + Diphosphate  (cytosol)
   Genes: WP_012376724.1

49. Acyl-[acyl-carrier-protein] synthetase  (n-C10:0), EC 6.2.1.20
   Acyl carrier protein + ATP + Decanoate (n-C10:0) -> AMP + Decanoyl-ACP (n-C10:0ACP) + Diphosphate  (cytosol)
   Genes: WP_012376724.1

50. Fatty-acyl-ACP hydrolase, EC 3.1.2.21
   Decanoyl-ACP (n-C10:0ACP) + H2O -> Acyl carrier protein + Decanoate (n-C10:0) + H+  (cytosol)

51. Acyl-[acyl-carrier-protein] synthetase  (n-C8:0), EC 6.2.1.
   Acyl carrier protein + ATP + Octanoate (n-C8:0) -> AMP + Octanoyl-ACP (n-C8:0ACP) + Diphosphate  (cytosol)
   Genes: WP_012376724.1

52. Fatty-acyl-ACP hydrolase, EC 3.1.2.21
   H2O + Octanoyl-ACP (n-C8:0ACP) -> Acyl carrier protein + H+ + Octanoate (n-C8:0)  (cytosol)

53. Enoyl-[acyl-carrier-protein] reductase (NADPH) (n-C16:1), EC 1.3.1.10
   H+ + Nicotinamide adenine dinucleotide phosphate - reduced + Trans-3-cis-9-palmitoleoyl-[acyl-carrier protein] -> Cis-hexadec-9-enoyl-[acyl-carrier protein] (n-C16:1) + Nicotinamide adenine dinucleotide phosphate  (cytosol)
   Genes: WP_012376087.1

54. Enoyl-[acyl-carrier-protein] reductase (NADPH) (n-C16:0), EC 1.3.1.10
   H+ + Nicotinamide adenine dinucleotide phosphate - reduced + Trans-Hexadec-2-enoyl-[acyl-carrier protein] -> Nicotinamide adenine dinucleotide phosphate + Palmitoyl-ACP (n-C16:0ACP)  (cytosol)
   Genes: WP_012376087.1

55. Enoyl-[acyl-carrier-protein] reductase (NADPH) (n-C14:0), EC 2.3.1.86
   H+ + Nicotinamide adenine dinucleotide phosphate - reduced + Trans-Tetradec-2-enoyl-[acyl-carrier protein] -> Myristoyl-ACP (n-C14:0ACP) + Nicotinamide adenine dinucleotide phosphate  (cytosol)
   Genes: WP_012376087.1

56. Enoyl-[acyl-carrier-protein] reductase (NADPH) (n-C12:0), EC 2.3.1.86
   H+ + Nicotinamide adenine dinucleotide phosphate - reduced + Trans-Dodec-2-enoyl-[acyl-carrier protein] -> Dodecanoyl-ACP (n-C12:0ACP) + Nicotinamide adenine dinucleotide phosphate  (cytosol)
   Genes: WP_012376087.1

57. Enoyl-[acyl-carrier-protein] reductase (NADPH) (n-C10:0), EC 2.3.1.86
   H+ + Nicotinamide adenine dinucleotide phosphate - reduced + Trans-Dec-2-enoyl-[acyl-carrier protein] -> Decanoyl-ACP (n-C10:0ACP) + Nicotinamide adenine dinucleotide phosphate  (cytosol)
   Genes: WP_012376087.1

58. Trans-2-decenoyl-ACP isomerase
   Trans-Dec-2-enoyl-[acyl-carrier protein] <-> Cis-dec-3-enoyl-[acyl-carrier protein] (n-C10:1)  (cytosol)
   Genes: WP_012376088.1

59. 3-oxoacyl-[acyl-carrier-protein] synthase (n-C12:1), EC 2.3.1.41
   Cis-dec-3-enoyl-[acyl-carrier protein] (n-C10:1) + H+ + Malonyl-[acyl-carrier protein] -> 3-oxo-cis-dodec-5-enoyl-[acyl-carrier protein] + Acyl carrier protein + CO2  (cytosol)
   Genes: WP_012376407.1 or WP_012376591.1 or WP_012376817.1

60. 3-oxoacyl-[acyl-carrier-protein] reductase (n-C12:1), EC 1.1.1.100
   3-oxo-cis-dodec-5-enoyl-[acyl-carrier protein] + H+ + Nicotinamide adenine dinucleotide phosphate - reduced -> (R)-3-hydroxy-cis-dodec-5-enoyl-[acyl-carrier protein] + Nicotinamide adenine dinucleotide phosphate  (cytosol)
   Genes: WP_012375696.1 or WP_012376154.1 or WP_012376593.1 or WP_012376616.1

61. 3-hydroxyacyl-[acyl-carrier-protein] dehydratase (n-C12:1), EC 4.2.1.61
   (R)-3-hydroxy-cis-dodec-5-enoyl-[acyl-carrier protein] -> H2O + Trans-3-cis-5-dodecenoyl-[acyl-carrier protein]  (cytosol)
   Genes: WP_012376088.1 or WP_083767874.1

62. Enoyl-[acyl-carrier-protein] reductase (NADH) (n-C12:1), EC 1.3.1.9
   H+ + Nicotinamide adenine dinucleotide - reduced + Trans-3-cis-5-dodecenoyl-[acyl-carrier protein] -> Cis-dodec-5-enoyl-[acyl-carrier protein] (n-C12:1) + Nicotinamide adenine dinucleotide  (cytosol)
   Genes: WP_012375211.1 or WP_012376087.1

63. 3-oxoacyl-[acyl-carrier-protein] synthase (n-C14:1), EC 2.3.1.41
   Cis-dodec-5-enoyl-[acyl-carrier protein] (n-C12:1) + H+ + Malonyl-[acyl-carrier protein] -> 3-oxo-cis-myristol-7-eoyl-[acyl-carrier protein] + Acyl carrier protein + CO2  (cytosol)
   Genes: WP_012376407.1 or WP_012376591.1 or WP_012376817.1

64. 3-oxoacyl-[acyl-carrier-protein] reductase (n-C14:1), EC 1.1.1.100
   3-oxo-cis-myristol-7-eoyl-[acyl-carrier protein] + H+ + Nicotinamide adenine dinucleotide phosphate - reduced -> (R)-3-hydroxy-cis-myristol-7-eoyl-[acyl-carrier protein] + Nicotinamide adenine dinucleotide phosphate  (cytosol)
   Genes: WP_012375696.1 or WP_012376154.1 or WP_012376593.1 or WP_012376616.1

65. 3-hydroxyacyl-[acyl-carrier-protein] dehydratase (n-C14:1), EC 4.2.1.61
   (R)-3-hydroxy-cis-myristol-7-eoyl-[acyl-carrier protein] -> H2O + Trans-3-cis-7-myristoleoyl-[acyl-carrier protein]  (cytosol)
   Genes: WP_012376088.1 or WP_083767874.1

66. Enoyl-[acyl-carrier-protein] reductase (NADH) (n-C14:1), EC 1.3.1.9
   H+ + Nicotinamide adenine dinucleotide - reduced + Trans-3-cis-7-myristoleoyl-[acyl-carrier protein] -> Nicotinamide adenine dinucleotide + Cis-tetradec-7-enoyl-[acyl-carrier protein] (n-C14:1)  (cytosol)
   Genes: WP_012375211.1 or WP_012376087.1

67. Enoyl-[acyl-carrier-protein] reductase (NADPH) (n-C14:1), EC 1.3.1.10
   H+ + Nicotinamide adenine dinucleotide phosphate - reduced + Trans-3-cis-7-myristoleoyl-[acyl-carrier protein] -> Nicotinamide adenine dinucleotide phosphate + Cis-tetradec-7-enoyl-[acyl-carrier protein] (n-C14:1)  (cytosol)
   Genes: WP_012376087.1

68. Enoyl-[acyl-carrier-protein] reductase (NADPH) (n-C12:1), EC 1.3.1.10
   H+ + Nicotinamide adenine dinucleotide phosphate - reduced + Trans-3-cis-5-dodecenoyl-[acyl-carrier protein] -> Cis-dodec-5-enoyl-[acyl-carrier protein] (n-C12:1) + Nicotinamide adenine dinucleotide phosphate  (cytosol)
   Genes: WP_012376087.1

69. Enoyl-[acyl-carrier-protein] reductase (NADPH) (n-C8:0), EC 2.3.1.86
   H+ + Nicotinamide adenine dinucleotide phosphate - reduced + Trans-Oct-2-enoyl-[acyl-carrier protein] -> Nicotinamide adenine dinucleotide phosphate + Octanoyl-ACP (n-C8:0ACP)  (cytosol)
   Genes: WP_012376087.1

70. Enoyl-[acyl-carrier-protein] reductase (NADPH) (n-C6:0), EC 2.3.1.86
   H+ + Nicotinamide adenine dinucleotide phosphate - reduced + Trans-Hex-2-enoyl-[acyl-carrier protein] -> Hexanoyl-ACP (n-C6:0ACP) + Nicotinamide adenine dinucleotide phosphate  (cytosol)
   Genes: WP_012376087.1

71. Enoyl-[acyl-carrier-protein] reductase (NADPH) (n-C4:0), EC 2.3.1.86
   But-2-enoyl-[acyl-carrier protein] + H+ + Nicotinamide adenine dinucleotide phosphate - reduced -> Butyryl-ACP (n-C4:0ACP) + Nicotinamide adenine dinucleotide phosphate  (cytosol)
   Genes: WP_012376087.1

72. D-alanine-D-alanine ligase (reversible), EC 6.3.2.4
   2 D-Alanine + ATP <-> ADP + D-Alanyl-D-alanine + H+ + Phosphate  (cytosol)
   Genes: WP_012375454.1 or WP_052300363.1

73. UDP-N-acetylmuramoyl-L-alanyl-D-glutamyl-meso-2,6-diaminopimeloyl-D-alanyl-D-alanine synthetase, EC 6.3.2.10
   D-Alanyl-D-alanine + ATP + UDP-N-acetylmuramoyl-L-alanyl-D-gamma-glutamyl-meso-2,6-diaminopimelate -> ADP + H+ + Phosphate + UDP-N-acetylmuramoyl-L-alanyl-D-glutamyl-meso-2,6-diaminopimeloyl-D-alanyl-D-alanine  (cytosol)
   Genes: WP_012375446.1

74. Phospho-N-acetylmuramoyl-pentapeptide-transferase (meso-2,6-diaminopimelate), EC 2.7.8.13
   Undecaprenyl phosphate + UDP-N-acetylmuramoyl-L-alanyl-D-glutamyl-meso-2,6-diaminopimeloyl-D-alanyl-D-alanine -> Undecaprenyl-diphospho-N-acetylmuramoyl-L-alanyl-D-glutamyl-meso-2,6-diaminopimeloyl-D-alanyl-D-alanine + UMP  (cytosol)
   Genes: WP_012375448.1

75. UDP-N-acetylglucosamine-N-acetylmuramyl-(pentapeptide)pyrophosphoryl-undecaprenol N-acetylglucosamine transferase, EC 2.4.1.227
   UDP-N-acetyl-D-glucosamine + Undecaprenyl-diphospho-N-acetylmuramoyl-L-alanyl-D-glutamyl-meso-2,6-diaminopimeloyl-D-alanyl-D-alanine -> H+ + Undecaprenyl-diphospho-N-acetylmuramoyl-(N-acetylglucosamine)-L-ala-D-glu-meso-2,6-diaminopimeloyl-D-ala-D-ala + UDP  (cytosol)
   Genes: WP_012375452.1 or WP_012376815.1

76. Fatty-acid-CoA thioesterase (octadecenoate)
   H2O + Octadecenoyl-CoA (n-C18:1CoA) -> Coenzyme A + H+ + Octadecenoate (n-C18:1)  (cytosol)

77. Fatty-acid-CoA ligase (tetradecenoate transport via vectoral Co-A coupling)
   ATP [cytosol] + Coenzyme A [cytosol] + H+ [periplasm] + Tetradecenoate (n-C14:1) [periplasm] -> AMP [cytosol] + H+ [cytosol] + Diphosphate [cytosol] + Tetradecenoyl-CoA (n-C14:1CoA) [cytosol]

78. Fatty-acid-CoA ligase (hexadecenoate transport via vectoral Co-A coupling)
   ATP [cytosol] + Coenzyme A [cytosol] + H+ [periplasm] + Hexadecenoate (n-C16:1) [periplasm] -> AMP [cytosol] + H+ [cytosol] + Hexadecenoyl-CoA (n-C16:1CoA) [cytosol] + Diphosphate [cytosol]

79. Fatty-acid-CoA thioesterase (hexadecenoate)
   H2O + Hexadecenoyl-CoA (n-C16:1CoA) -> Coenzyme A + H+ + Hexadecenoate (n-C16:1)  (cytosol)

80. Fatty-acid-CoA ligase (octadecanoate transport via vectoral Co-A coupling)
   ATP [cytosol] + Coenzyme A [cytosol] + H+ [periplasm] + Octadecanoate (n-C18:0) [periplasm] -> AMP [cytosol] + H+ [cytosol] + Diphosphate [cytosol] + Stearoyl-CoA (n-C18:0CoA) [cytosol]

81. Glucosamine-1-phosphate N-acetyltransferase, EC 2.3.1.157
   Acetyl-CoA + D-Glucosamine 1-phosphate -> N-Acetyl-D-glucosamine 1-phosphate + Coenzyme A + H+  (cytosol)
   Genes: WP_044892391.1

82. UDP-N-acetylglucosamine diphosphorylase, EC 2.7.7.23
   N-Acetyl-D-glucosamine 1-phosphate + H+ + UTP -> Diphosphate + UDP-N-acetyl-D-glucosamine  (cytosol)
   Genes: WP_012376551.1 or WP_044892391.1

83. UDP-N-acetylglucosamine:undecaprenylphosphate N-acetylglucosamine -1-phosphate transferase
   UDP-N-acetyl-D-glucosamine + Undecaprenyl phosphate -> UMP + Undecaprenyl diphospho N-acetyl-glucosamine  (cytosol)

84. UDP-N-acetylglucosamine 1-carboxyvinyltransferase, EC 2.5.1.7
   Phosphoenolpyruvate + UDP-N-acetyl-D-glucosamine -> Phosphate + UDP-N-acetyl-3-O-(1-carboxyvinyl)-D-glucosamine  (cytosol)
   Genes: WP_012373105.1

85. UDP-N-acetylenolpyruvoylglucosamine reductase, EC 1.3.1.98
   H+ + Nicotinamide adenine dinucleotide phosphate - reduced + UDP-N-acetyl-3-O-(1-carboxyvinyl)-D-glucosamine -> Nicotinamide adenine dinucleotide phosphate + UDP-N-acetylmuramate  (cytosol)
   Genes: WP_012375406.1 or WP_012375453.1

86. UDP-N-acetylmuramoyl-L-alanine synthetase, EC 6.3.2.8
   L-Alanine + ATP + UDP-N-acetylmuramate -> ADP + H+ + Phosphate + UDP-N-acetylmuramoyl-L-alanine  (cytosol)
   Genes: WP_012375453.1

87. UDP-N-acetylmuramoyl-L-alanyl-D-glutamate synthetase, EC 6.3.2.9
   ATP + D-Glutamate + UDP-N-acetylmuramoyl-L-alanine -> ADP + H+ + Phosphate + UDP-N-acetylmuramoyl-L-alanyl-D-glutamate  (cytosol)
   Genes: WP_012375449.1

88. UDP-N-acetylmuramoyl-L-alanyl-D-glutamyl-meso-2,6-diaminopimelate synthetase, EC 6.3.2.13
   Meso-2,6-Diaminoheptanedioate + ATP + UDP-N-acetylmuramoyl-L-alanyl-D-glutamate -> ADP + H+ + Phosphate + UDP-N-acetylmuramoyl-L-alanyl-D-gamma-glutamyl-meso-2,6-diaminopimelate  (cytosol)
   Genes: WP_044891771.1

89. Glucose-1-phosphate thymidylyltransferase, EC 2.7.7.24
   DTTP + D-Glucose 1-phosphate + H+ -> DTDPglucose + Diphosphate  (cytosol)
   Genes: WP_012376748.1 or WP_012376798.1

90. DTDPglucose 4,6-dehydratase, EC 4.2.1.46
   DTDPglucose -> DTDP-4-dehydro-6-deoxy-D-glucose + H2O  (cytosol)
   Genes: WP_012375586.1 or WP_012376777.1 or WP_012376796.1

91. DTDP-4-dehydrorhamnose 3,5-epimerase, EC 5.1.3.13
   DTDP-4-dehydro-6-deoxy-D-glucose -> DTDP-4-dehydro-6-deoxy-L-mannose  (cytosol)
   Genes: WP_012376794.1

92. DTDP-4-dehydrorhamnose reductase, EC 1.1.1.133
   DTDP-4-dehydro-6-deoxy-L-mannose + H+ + Nicotinamide adenine dinucleotide phosphate - reduced -> DTDP-L-rhamnose + Nicotinamide adenine dinucleotide phosphate  (cytosol)
   Genes: WP_012373676.1 or WP_012376795.1

93. UTP-glucose-1-phosphate uridylyltransferase (irreversible), EC 2.7.7.9
   D-Glucose 1-phosphate + H+ + UTP -> Diphosphate + UDPglucose  (cytosol)
   Genes: WP_012374386.1 or WP_012374387.1

94. UDPglucose 6-dehydrogenase, EC 1.1.1.22
   H2O + 2 Nicotinamide adenine dinucleotide + UDPglucose -> 3 H+ + 2 Nicotinamide adenine dinucleotide - reduced + UDP-D-glucuronate  (cytosol)
   Genes: WP_012375550.1

95. Glutamine-fructose-6-phosphate transaminase, EC 2.6.1.16
   D-Fructose 6-phosphate + L-Glutamine -> D-Glucosamine 6-phosphate + L-Glutamate  (cytosol)
   Genes: WP_012376173.1

96. Phosphoglucosamine mutase, EC 5.4.2.10
   D-Glucosamine 1-phosphate <-> D-Glucosamine 6-phosphate  (cytosol)
   Genes: WP_012376402.1

97. Glutamate racemase, EC 5.1.1.3
   D-Glutamate <-> L-Glutamate  (cytosol)
   Genes: WP_012377019.1

98. Murein D,D-carboxypeptidase (murein5px4p) (periplasm), EC 3.4.16.4
   H2O + Two disacharide linked murein units, pentapeptide crosslinked tetrapeptide (A2pm->D-ala) (middle of chain) -> D-Alanine + Two disacharide linked murein units, tetrapeptide corsslinked tetrapeptide (A2pm->D-ala) (middle of chain)  (extracellular space)
   Genes: WP_012375514.1

99. Murein D,D-carboxypeptidase (murein5px4px4p) (periplasm), EC 3.4.16.4
   H2O + Three disacharide linked murein units (pentapeptide crosslinked tetrapeptide (A2pm->D-ala) tetrapeptide corsslinked tetrapeptide (A2pm->D-ala)) (middle of chain) -> D-Alanine + Three disacharide linked murein units (tetrapeptide crosslinked tetrapeptide (A2pm->D-ala) & tetrapeptide corsslinked tetrapeptide (A2pm->D-ala)) (middle of chain)  (extracellular space)
   Genes: WP_012375514.1

100. Murein D,D-carboxypeptidase (murein5p5p) (periplasm), EC 3.4.16.4
   H2O + Two linked disacharide pentapeptide murein units (uncrosslinked, middle of chain) -> D-Alanine + Two linked disacharide pentapeptide and tetrapeptide murein units (uncrosslinked, middle of chain)  (extracellular space)
   Genes: WP_012375514.1

101. Murein D,D-carboxypeptidase (murein5p4p) (periplasm), EC 3.4.16.4
   H2O + Two linked disacharide pentapeptide and tetrapeptide murein units (uncrosslinked, middle of chain) -> D-Alanine + Two linked disacharide tetrapeptide murein units (uncrosslinked, middle of chain)  (extracellular space)
   Genes: WP_012375514.1

102. Murein D,D-carboxypeptidase (murein5p3p) (periplasm), EC 3.4.16.4
   H2O + Two linked disacharide pentapeptide and tripeptide murein units (uncrosslinked, middle of chain) -> D-Alanine + Two linked disacharide tetrapeptide and tripeptide murein units (uncrosslinked, middle of chain)  (extracellular space)
   Genes: WP_012375514.1

103. Undecaprenyl-diphosphatase
   H2O + Undecaprenyl diphosphate -> H+ + Phosphate + Undecaprenyl phosphate  (cytosol)
   Genes: WP_012376404.1

104. Undecaprenyl phosphate 4-amino-4-deoxy L-arabinose synthase
   Undecaprenyl phosphate + Uridine 5''-diphospho-{beta}-4-deoxy-4-amino-L-arabinose -> Undecaprenyl phosphate-4-amino-4-deoxy-L-arabinose + UDP  (cytosol)
   Genes: WP_012376801.1

105. Undecaprenyl-diphosphatase (periplasm)
   H2O + Undecaprenyl diphosphate -> H+ + Phosphate + Undecaprenyl phosphate  (extracellular space)
   Genes: WP_012376404.1

106. Undecaprenyl-diphosphatase (periplasm)
   H2O + Undecaprenyl diphosphate -> H+ + Phosphate + Undecaprenyl phosphate  (periplasm)
   Genes: WP_012376404.1

107. UDPgalactopyranose mutase, EC 5.4.99.9
   UDPgalactose -> UDP-D-galacto-1,4-furanose  (cytosol)
   Genes: WP_012376427.1

108. GDP-mannose phyrophosphatase, EC 3.6.1.21
   GDP-D-mannose + H2O -> GMP + 2 H+ + D-Mannose 1-phosphate  (cytosol)

109. Mannose-1-phosphate guanylyltransferase (GDP), EC 2.7.7.22
   GDP + H+ + D-Mannose 1-phosphate -> GDP-D-mannose + Phosphate  (cytosol)
   Genes: WP_012376610.1

Genes: WP_012376088.1, WP_083767874.1, WP_012375696.1, WP_012376154.1, WP_012376593.1, WP_012376616.1, WP_012375344.1, WP_012376407.1, WP_012376591.1, WP_012376817.1, WP_012376724.1, WP_012375454.1, WP_052300363.1, WP_012375211.1, WP_012376087.1, WP_044892391.1, WP_012376748.1, WP_012376798.1, WP_012374386.1, WP_012374387.1, WP_012376173.1, WP_012377019.1, WP_012376610.1, WP_012375514.1, WP_012375448.1, WP_012376402.1, WP_012376794.1, WP_012373676.1, WP_012376795.1, WP_012375586.1, WP_012376777.1, WP_012376796.1, WP_044891771.1, WP_012373105.1, WP_012376551.1, WP_012375452.1, WP_012376815.1, WP_012375449.1, WP_012375453.1, WP_012375406.1, WP_012376404.1, WP_012376427.1, WP_012375550.1, WP_012375446.1, WP_012376801.1

Subsystem: Cell Envelope Biosynthesis